# Pentose and glucuronate interconversions - Mesorhizobium jarvisii
KEGG pathway mjr00040
Organism: Mesorhizobium jarvisii (Prokaryotes > Bacteria > Alphaproteobacteria > Mesorhizobium)
Genes are placed on KEGG's reference pathway by orthology. The organism may not use every step.
Class: Metabolism > Carbohydrate metabolism

Glucuronate degradation, glucuronate => pyruvate + glyceraldehyde-3P (module M00061, complete in this genome):
Step 1: D-Glucuronate <=> D-Fructuronate (R01482, EC 5.3.1.12). Catalysed by glucuronate isomerase: EB229_06110.
Step 2: D-Fructuronate <=> D-Mannonate. D-Mannonate + NAD+ <=> D-Fructuronate + NADH + H+ (R02454, EC 1.1.1.57). Catalysed by fructuronate reductase: EB229_06105, EB229_17410.
Step 3: D-Mannonate <=> 2-Dehydro-3-deoxy-D-gluconate. D-Mannonate <=> 2-Dehydro-3-deoxy-D-gluconate + H2O (R05606, EC 4.2.1.8). Catalysed by mannonate dehydratase: uxuA (EB229_14325).
Step 4: 2-Dehydro-3-deoxy-D-gluconate <=> 2-Dehydro-3-deoxy-6-phospho-D-gluconate. ATP + 2-Dehydro-3-deoxy-D-gluconate <=> ADP + 2-Dehydro-3-deoxy-6-phospho-D-gluconate (R01541, EC 2.7.1.45). Catalysed by 2-dehydro-3-deoxygluconokinase: EB229_20245.
Step 5: 2-Dehydro-3-deoxy-6-phospho-D-gluconate <=> Pyruvate + D-Glyceraldehyde 3-phosphate. 2-Dehydro-3-deoxy-6-phospho-D-gluconate <=> D-Glyceraldehyde 3-phosphate + Pyruvate (R05605, EC 4.1.2.14). Catalysed by 2-dehydro-3-deoxyphosphogluconate aldolase / (4S)-4-hydroxy-2-oxoglutarate aldolase: EB229_10020.

Further reactions:
* UDP-glucose <=> UDP-glucuronate. UDP-glucose + H2O + 2 NAD+ <=> UDP-glucuronate + 2 NADH + 2 H+ (R00286, EC 1.1.1.22). Catalysed by UDPglucose 6-dehydrogenase: EB229_01230.
* Xylitol <=> D-Xylulose. Xylitol + NAD+ <=> D-Xylulose + NADH + H+ (R01896, EC 1.1.1.9). Catalysed by D-xylulose reductase: EB229_02855.
* D-Xylulose <=> D-Xylulose 5-phosphate. ATP + D-Xylulose <=> ADP + D-Xylulose 5-phosphate (R01639, EC 2.7.1.17). Catalysed by xylulokinase: xylB (EB229_02275).
* D-Glucose 1-phosphate => UDP-glucose. UTP + D-Glucose 1-phosphate <=> Diphosphate + UDP-glucose (R00289, EC 2.7.7.9). Catalysed by UTP--glucose-1-phosphate uridylyltransferase: EB229_01180, galU (EB229_09910).
* D-Galacturonate <=> D-Tagaturonate (R01983, EC 5.3.1.12). Catalysed by glucuronate isomerase: EB229_06110.
* 3-Dehydro-L-gulonate => 3-Dehydro-L-gulonate 6-phosphate. 3-Dehydro-L-gulonate + ATP <=> 3-Dehydro-L-gulonate 6-phosphate + ADP (R07127, EC 2.7.1.53). Catalysed by L-xylulokinase: EB229_19105.
* L-Xylulose <=> L-Xylulose 5-phosphate. ATP + L-Xylulose <=> ADP + L-Xylulose 5-phosphate (R01901, EC 2.7.1.53). Catalysed by L-xylulokinase: EB229_19105.
* L-Xylulose <=> L-Lyxose (R01906, EC 5.3.1.-). Catalysed by L-rhamnose isomerase / sugar isomerase: rhaI (EB229_33915).
* D-Xylose => D-Xylonolactone. D-Xylose + NAD+ <=> D-Xylonolactone + NADH + H+ (R01429, EC 1.1.1.175). Catalysed by D-xylose 1-dehydrogenase: EB229_30255.
* D-Xylonate <=> 2-Dehydro-3-deoxy-D-xylonate. D-Xylonate <=> 2-Dehydro-3-deoxy-D-xylonate + H2O (R02429, EC 4.2.1.82). Catalysed by xylonate dehydratase: EB229_00640.
* 2,5-Dioxopentanoate => 2-Oxoglutarate. 2,5-Dioxopentanoate + NAD+ + H2O <=> 2-Oxoglutarate + NADH + H+ (R11768, EC 1.2.1.-). Catalysed by alpha-ketoglutaric semialdehyde dehydrogenase: EB229_01380.
* D-Xylose <=> D-Xylulose (R01432, EC 5.3.1.5). Catalysed by xylose isomerase: xylA (EB229_02265).
* D-Xylulose <=> D-Lyxose (R01898, EC 5.3.1.15). Catalysed by D-lyxose ketol-isomerase: EB229_25965.
* 4-Deoxy-L-threo-hex-4-enopyranuronate <=> 5-Dehydro-4-deoxy-D-glucuronate (R13196, EC 4.2.99.25). Catalysed by unsaturated pyranuronate lyase: EB229_06120.
* 2-Dehydro-3-deoxy-D-gluconate <=> (4S)-4,6-Dihydroxy-2,5-dioxohexanoate. 2-Dehydro-3-deoxy-D-gluconate + NAD+ <=> (4S)-4,6-Dihydroxy-2,5-dioxohexanoate + NADH + H+ (R01542, EC 1.1.1.127). Catalysed by 2-dehydro-3-deoxy-D-gluconate 5-dehydrogenase: kduD (EB229_06115).
* D-Ribulose 5-phosphate <=> D-Xylulose 5-phosphate (R01529, EC 5.1.3.1). Catalysed by ribulose-phosphate 3-epimerase: EB229_03575, EB229_30035.
* D-Ribulose <=> D-Ribulose 5-phosphate. ATP + D-Ribulose <=> ADP + D-Ribulose 5-phosphate (R01526, EC 2.7.1.47). Catalysed by D-ribulokinase: EB229_02845; D-ribulokinase: EB229_07775.
* D-Ribulose 1-phosphate <=> Glycerone phosphate + Glycolaldehyde (R12696, EC 4.1.2.17). Catalysed by L-fuculose-phosphate aldolase: EB229_31125.

Modules complete in this genome:
* Glucuronate degradation, glucuronate => pyruvate + glyceraldehyde-3P (M00061)
